Organism: Mus musculus
Source: Rat Genome Database Pathway Ontology annotations
Evidence codes: ISO sequence orthology

Genes annotated directly (5):
- Abcc3 (ATP-binding cassette, sub-family C member 3): ISO PMID:12433976
- Abcc5 (ATP-binding cassette, sub-family C member 5): ISO PMID:10893247; ISO PMID:12433976
- Abcc10 (ATP-binding cassette, sub-family C member 10): ISO PMID:12433976
- Abcc2 (ATP-binding cassette, sub-family C member 2): ISO PMID:11557524; ISO PMID:12433976
- Abcc6 (ATP-binding cassette, sub-family C member 6): ISO PMID:12433976

Pathway: multidrug resistance-associated protein mediated transport pathway
Identifier: PW:0000381
Parent terms: is a transport pathway for the elimination of drugs, endogenous or exogenous compounds and metabolites
